Peinf101Scf00668g00008 targets
Petunia inflata, PlantRegMap

Method: promoter scan with the factor's binding motif, no further support

Genes with the motif in their promoter (495):
Peinf101Scf02395g02055, Peinf101Scf01550g01007, Peinf101Scf01271g06034, Peinf101Scf00889g05005, Peinf101Scf00236g21028, Peinf101Scf01533g01049, Peinf101Scf00553g00022, Peinf101Scf00191g44011, Peinf101Scf00791g09028, Peinf101Scf01947g01054, Peinf101Scf03409g00019, Peinf101Scf00457g01002, Peinf101Scf01074g00036, Peinf101Scf00665g12024, Peinf101Scf04545g00010, Peinf101Scf00928g06025, Peinf101Scf00095g08011, Peinf101Scf01063g05018, Peinf101Scf00437g10020, Peinf101Scf00889g16031, Peinf101Scf01164g00005, Peinf101Scf00055g21048, Peinf101Scf01142g08030, Peinf101Scf01632g04005, Peinf101Scf00303g09004,
Peinf101Scf00756g01009, Peinf101Scf01000t00001, Peinf101Scf01786g07029, Peinf101Scf00258g12006, Peinf101Scf01725g00035, Peinf101Scf03917g00012, Peinf101Scf02631g01006, Peinf101Scf00393g04002, Peinf101Scf01204g00035, Peinf101Scf02918g01043, Peinf101Scf03731g00034, Peinf101Scf00571g22010, Peinf101Scf02695g02005, Peinf101Scf00168g09013, Peinf101Scf00277g08008, Peinf101Scf00848g05016, Peinf101Scf01046t04001, Peinf101Scf01234g06016, Peinf101Scf01349g01002, Peinf101Scf05087g00006, Peinf101Scf01166g02003, Peinf101Scf01203g10012, Peinf101Scf00049g13024, Peinf101Scf00336g03025, Peinf101Ctg13799461g00001,
Peinf101Scf00898g05036, Peinf101Scf00107g06003, Peinf101Scf01436t07003, Peinf101Scf00251g23013, Peinf101Scf02695g02053, Peinf101Scf00461g05022, Peinf101Scf01862g02019, Peinf101Scf00500g19025, Peinf101Scf00514g09018, Peinf101Scf00095g11034, Peinf101Scf01853g00041, Peinf101Scf00972g01008, Peinf101Scf01278g08036, Peinf101Scf00255g10034, Peinf101Scf00415g17028, Peinf101Scf01858g02034, Peinf101Scf00665g19001, Peinf101Scf00339g02006, Peinf101Scf00095g11037, Peinf101Scf02382g04005, Peinf101Scf03171g02025, Peinf101Scf00657g03026, Peinf101Scf00032g15006, Peinf101Scf01556g06005, Peinf101Scf00193g09002,
Peinf101Scf01482g13028, Peinf101Scf00925g15002, Peinf101Scf00650g07028, Peinf101Scf00038g06013, Peinf101Scf02664t00002, Peinf101Scf01416g02019, Peinf101Scf00650g23044, Peinf101Scf01482g12035, Peinf101Scf01436g02017, Peinf101Scf01841g00002, Peinf101Scf01794g05031, Peinf101Scf00070g08015, Peinf101Scf01142g08055, Peinf101Scf01839g00014, Peinf101Scf02678g00021, Peinf101Scf01720g04002, Peinf101Scf03018g00022, Peinf101Scf00360g00013, Peinf101Scf01853g02021, Peinf101Scf00146g12032, Peinf101Scf02138g01005, Peinf101Scf02102g00011, Peinf101Scf02115g00021, Peinf101Scf00457g15006, Peinf101Scf00288g15019,
Peinf101Scf01139g02001, Peinf101Scf05888g00038, Peinf101Scf00506g07003, Peinf101Scf00692g22020, Peinf101Scf00132g14017, Peinf101Scf01326g07005, Peinf101Scf00459g05030, Peinf101Scf03038g00061, Peinf101Scf01234g08031, Peinf101Scf00145g17017, Peinf101Scf00631t06001, Peinf101Scf00176g03016, Peinf101Scf01452g01027, Peinf101Scf00716g02015, Peinf101Scf00123g14012, Peinf101Scf01048g03012, Peinf101Scf01317g05019, Peinf101Scf01786g09049, Peinf101Scf11322g00020, Peinf101Scf00692t19001, Peinf101Scf01658g01013, Peinf101Scf02819g00017, Peinf101Scf01271g08028, Peinf101Scf05604g00013, Peinf101Scf00118t08002,
Peinf101Scf01574g02001, Peinf101Scf00073g09004, Peinf101Scf00475t10001, Peinf101Scf01175g08024, Peinf101Scf00160g20006, Peinf101Ctg12656639g00002, Peinf101Scf00085g22003, Peinf101Scf00902g00015, Peinf101Scf00763g05028, Peinf101Scf01982g02003, Peinf101Scf01502g04020, Peinf101Scf01119g09018, Peinf101Scf00267g17008, Peinf101Scf00160g07007, Peinf101Scf02218g00004, Peinf101Scf00175g04022, Peinf101Scf00494g01012, Peinf101Scf00914g04043, Peinf101Scf00647g09010, Peinf101Scf01709g01017, Peinf101Scf00441g04005, Peinf101Scf00168g03009, Peinf101Scf00418g01015, Peinf101Scf00737g10002, Peinf101Scf00249t09001,
Peinf101Scf00672g08006, Peinf101Scf20100g00002, Peinf101Scf00546g03015, Peinf101Scf01380t04001, Peinf101Scf05988g00014, Peinf101Scf00244g11011, Peinf101Scf00277g15010, Peinf101Scf01633t09001, Peinf101Scf01631g01045, Peinf101Scf00216g05025, Peinf101Scf01563g01003, Peinf101Scf00650g04004, Peinf101Scf01969g05037, Peinf101Scf00391g01014, Peinf101Scf01633g10030, Peinf101Scf00094g07014, Peinf101Scf00035g24001, Peinf101Scf01326g08001, Peinf101Scf00229g12017, Peinf101Scf00476g06034, Peinf101Ctg13593384g00003, Peinf101Scf00990g02020, Peinf101Scf00755g00011, Peinf101Scf00791g13039, Peinf101Scf00231g19038,
Peinf101Scf00244g07020, Peinf101Scf00370g03017, Peinf101Scf00043g04024, Peinf101Scf03539g00020, Peinf101Scf00606g00021, Peinf101Scf02042g00046, Peinf101Scf04117g00007, Peinf101Scf02269g00023, Peinf101Scf00723g05010, Peinf101Scf00486g01007, Peinf101Scf00494g01023, Peinf101Scf00529g02013, Peinf101Scf01294g00010, Peinf101Scf01436g05011, Peinf101Scf02215g01026, Peinf101Scf01822g03016, Peinf101Scf00951g18009, Peinf101Scf01709g00003, Peinf101Scf00122g03030, Peinf101Scf00586g00005, Peinf101Scf00543g04011, Peinf101Scf02035g00024, Peinf101Scf01945g09024, Peinf101Scf01153g09001, Peinf101Scf01099t03002,
Peinf101Scf00055g07026, Peinf101Scf01794g16003, Peinf101Scf04110g00013, Peinf101Scf00614g06026, Peinf101Scf00273t02001, Peinf101Scf02522g00029, Peinf101Scf00614g09030, Peinf101Scf00264g04022, Peinf101Scf00067g08010, Peinf101Scf00598g00038, Peinf101Scf01332g01014, Peinf101Scf00957g02035, Peinf101Scf00753g11014, Peinf101Scf00154g01045, Peinf101Scf01141g00013, Peinf101Scf00665g10024, Peinf101Scf00540g06024, Peinf101Scf02206g06008, Peinf101Scf00475g22010, Peinf101Scf01452g14029, Peinf101Scf00400g05013, Peinf101Scf00476g08026, Peinf101Scf00655g09007, Peinf101Scf01262g00036, Peinf101Scf00500g01012,
Peinf101Scf01306g00002, Peinf101Scf00456g03019, Peinf101Scf00364g10003, Peinf101Scf01034g00022, Peinf101Scf01730g00040, Peinf101Scf02701g01018, Peinf101Scf00386g03008, Peinf101Scf04017g01068, Peinf101Scf01077g03010, Peinf101Scf01556g10015, Peinf101Scf04408g00009, Peinf101Scf01482g14032, Peinf101Scf02985g00014, Peinf101Scf00999g03048, Peinf101Scf00487g03011, Peinf101Scf00225g02002, Peinf101Scf02409g00028, Peinf101Scf00304g02004, Peinf101Scf02707g01020, Peinf101Scf01123g11013, Peinf101Scf02876g00023, Peinf101Scf00409g04020, Peinf101Scf00650g21046, Peinf101Scf00746t05001, Peinf101Scf00482g07003,
Peinf101Scf00249g02009, Peinf101Scf04017g01073, Peinf101Scf00734g04015, Peinf101Scf00073g02033, Peinf101Scf03522g00019, Peinf101Scf00962g01036, Peinf101Scf00500g07033, Peinf101Scf01380g08064, Peinf101Scf01061g04014, Peinf101Scf00571g22011, Peinf101Scf01365g00016, Peinf101Scf04724g00001, Peinf101Scf00057t01001, Peinf101Scf03864g00002, Peinf101Scf01115g00015, Peinf101Scf02008g05020, Peinf101Scf00014g10009, Peinf101Scf03806g00041, Peinf101Scf00782g02044, Peinf101Scf00946g03006, Peinf101Scf00567g06011, Peinf101Scf00371g04028, Peinf101Scf00968g04019, Peinf101Scf00167g08011, Peinf101Scf00150g09014,
Peinf101Scf03636g00002, Peinf101Scf00487g04023, Peinf101Scf00925g06026, Peinf101Scf00549g06001, Peinf101Scf01556g09046, Peinf101Scf00073g11032, Peinf101Scf00249g02004, Peinf101Scf01172g02025, Peinf101Scf01136g02009, Peinf101Scf01035g03024, Peinf101Scf00482g01034, Peinf101Scf01734g04039, Peinf101Scf00567g02054, Peinf101Scf02089g00017, Peinf101Scf00911g10024, Peinf101Scf00357g03015, Peinf101Scf01123g10008, Peinf101Scf00101g05059, Peinf101Scf00372t04001, Peinf101Scf00394g06001, Peinf101Scf00470g05025, Peinf101Scf00169g07025, Peinf101Scf00055g05020, Peinf101Scf00728g04013, Peinf101Scf03448g00019,
Peinf101Scf02317g00066, Peinf101Scf00193g08011, Peinf101Scf00889g18036, Peinf101Scf00359g06033, Peinf101Scf05074g00001, Peinf101Scf00469g05006, Peinf101Scf00255g06065, Peinf101Scf04104g00004, Peinf101Scf01767g01047, Peinf101Scf01889g10037, Peinf101Scf00197g24005, Peinf101Scf02052g00015, Peinf101Scf03005g07026, Peinf101Scf00168g24023, Peinf101Scf01941g01007, Peinf101Scf00732g00006, Peinf101Scf01648g02012, Peinf101Scf00318g15022, Peinf101Scf00906g02008, Peinf101Scf00549g04012, Peinf101Scf01468g03041, Peinf101Scf00906g01001, Peinf101Scf00506g07029, Peinf101Scf00152g12004, Peinf101Scf00882g01017,
Peinf101Scf01393g06002, Peinf101Scf02157g02014, Peinf101Scf00614g12004, Peinf101Scf00650g10051, Peinf101Scf01786g03003, Peinf101Scf02382g01028, Peinf101Scf00101g05048, Peinf101Scf01857g02015, Peinf101Scf00951g05016, Peinf101Scf00251g19015, Peinf101Scf00604g03002, Peinf101Scf03369g00014, Peinf101Scf00168g16017, Peinf101Scf00650g14036, Peinf101Scf01538g00001, Peinf101Scf00384g09001, Peinf101Scf00586g00008, Peinf101Scf01199g04009, Peinf101Scf00180g02025, Peinf101Scf07361g00007, Peinf101Scf01468g02013, Peinf101Scf02570g00006, Peinf101Scf00962g23029, Peinf101Scf00689g01002, Peinf101Scf01059g01017,
Peinf101Scf01633g08028, Peinf101Scf00613g00014, Peinf101Scf00081g00016, Peinf101Scf07153g00011, Peinf101Scf01556g09040, Peinf101Scf11273g00003, Peinf101Scf00120g14005, Peinf101Scf01468g06009, Peinf101Scf00889g14025, Peinf101Scf05215g00003, Peinf101Scf01113g00016, Peinf101Scf04403g03073, Peinf101Scf01192g02045, Peinf101Scf00782g17005, Peinf101Scf02695g01018, Peinf101Scf00167g09015, Peinf101Scf00620g05010, Peinf101Scf01495g00027, Peinf101Scf06431g00030, Peinf101Scf00364g04015, Peinf101Scf02573g02023, Peinf101Scf00350g00014, Peinf101Scf00185g03018, Peinf101Scf00437g02023, Peinf101Scf00606g08018,
Peinf101Scf00140g08001, Peinf101Scf02279g03004, Peinf101Scf06610g00032, Peinf101Scf01843g00027, Peinf101Scf03679g02024, Peinf101Scf04103g00003, Peinf101Scf02030g04016, Peinf101Scf00070g15007, Peinf101Scf00476g17012, Peinf101Scf00199g19020, Peinf101Scf00753g16023, Peinf101Scf00336g08011, Peinf101Scf02789g00002, Peinf101Scf00471g08026, Peinf101Scf00442g04026, Peinf101Scf00256g02002, Peinf101Scf00896g02007, Peinf101Scf01005g03024, Peinf101Scf00657g04007, Peinf101Scf02715g00030, Peinf101Scf00273g02009, Peinf101Ctg13768748g00002, Peinf101Scf01703g00013, Peinf101Scf01272g05023, Peinf101Scf00229t15001,
Peinf101Scf03205g00010, Peinf101Scf00191g32009, Peinf101Scf00120g05015, Peinf101Scf01183g00034, Peinf101Scf06373g00003, Peinf101Scf03039g03013, Peinf101Scf01468g06035, Peinf101Scf00664g01019, Peinf101Scf00815g09004, Peinf101Scf00061g07037, Peinf101Scf00167g02002, Peinf101Scf00605g00007, Peinf101Scf01160t00001, Peinf101Scf02138g03028, Peinf101Scf01169g01018, Peinf101Scf00816g05007, Peinf101Scf00418g07014, Peinf101Scf00231t19001, Peinf101Scf02317g00012, Peinf101Scf01262g06015, Peinf101Scf00680g00002, Peinf101Scf00471g17028, Peinf101Scf00055g00005, Peinf101Scf00129g02018, Peinf101Scf02899g00018,
Peinf101Scf05379g00005, Peinf101Scf02138g01007, Peinf101Scf01200g09011, Peinf101Scf12594g00003, Peinf101Scf02095t00001, Peinf101Scf00548g02018, Peinf101Scf10205g00003, Peinf101Scf04017g01051, Peinf101Scf01103g03006, Peinf101Scf00613g02015, Peinf101Scf00373g35018, Peinf101Scf01192g02010, Peinf101Scf00309g00014, Peinf101Scf00674g05006, Peinf101Scf03679g05041, Peinf101Scf03760g00019, Peinf101Scf00373g22015, Peinf101Scf00549g00014, Peinf101Scf04356g00031, Peinf101Scf00211g05005, Peinf101Scf00680g00016, Peinf101Scf00434g02002, Peinf101Scf00267g00003, Peinf101Scf03673g00015, Peinf101Scf03945t00001,
Peinf101Scf00782g15004, Peinf101Scf00565g02014, Peinf101Scf01092g00022, Peinf101Scf01208g03006, Peinf101Scf01633g06043, Peinf101Scf03050g00016, Peinf101Scf02707g00012, Peinf101Scf00731g01039, Peinf101Scf01659g02012, Peinf101Scf00181g15018, Peinf101Scf02757g02002, Peinf101Scf00471g06010, Peinf101Scf00834g01011, Peinf101Scf01142g01027, Peinf101Scf00957g01004, Peinf101Scf00848g07006, Peinf101Scf03362g00004, Peinf101Scf02215g01018, Peinf101Scf00554g06010, Peinf101Scf00145g05005, Peinf101Scf01778g00004, Peinf101Scf00694g10020, Peinf101Scf04380g00008, Peinf101Scf02868g00006, Peinf101Scf00034g02009,
Peinf101Scf00174g08003, Peinf101Scf00100g27008, Peinf101Scf00373g06007, Peinf101Scf04235g00030, Peinf101Scf00665g11019, Peinf101Scf00277g07003, Peinf101Scf01035g06068, Peinf101Scf00295g02013, Peinf101Scf00889g13044, Peinf101Scf02382g01029, Peinf101Scf01617g01033, Peinf101Scf01182g02020, Peinf101Scf01844g05027, Peinf101Scf00499g00011, Peinf101Scf02318g02059, Peinf101Scf01482g01020, Peinf101Scf01861g00011, Peinf101Scf02279g02026, Peinf101Scf06814g00015, Peinf101Scf01482t10001
